Organism: Oryza alta
Source: MapMan bin assignment (PLAZA 5.0)

Genes assigned to this bin (1):
- GWHGAZTO029998

MapMan bin: Chromatin organisation > DNA methylation > RNA-directed DNA methylation (RdDM) pathway > ssRNA polymerase (RDR2)
Identifier: 12.5.1.9
Parent bin: Chromatin organisation > DNA methylation > RNA-directed DNA methylation (RdDM) pathway
